Organism: Mus musculus (translated from human by orthology)
Evidence: text mining, prediction, high-throughput screens or automatic expansion of pathway diagrams; not curated as such by hand

Text-mined or predicted regulation:
Transcription factors without a cited paper, each regulates transcription of [this gene product]: Egr1, Esr1 [PAZAR, DoRothEA confidence D]

Target: Plekhn1
Identifier: E9QP36